Nicotinate and nicotinamide metabolism - Acidithiobacillus ferriphilus
KEGG pathway afp00760
Organism: Acidithiobacillus ferriphilus (Prokaryotes > Bacteria > other Pseudomonadota > Acidithiobacillus)
Derived from the reference map by orthology, which does not show that the pathway is active here.
Class: Metabolism > Metabolism of cofactors and vitamins

[NAD biosynthesis, aspartate => quinolinate => NAD (module M00115, complete in this genome)]
1. L-Aspartate => Iminoaspartate. L-Aspartate + Oxygen <=> Iminoaspartate + Hydrogen peroxide (R00481, EC 1.4.3.16). Catalysed by L-aspartate oxidase: nadB (K1Y48_11040).
2. Iminoaspartate => Quinolinate. Quinolinate + 2 H2O + Orthophosphate <=> Iminoaspartate + Glycerone phosphate (R04292, EC 2.5.1.72). Catalysed by quinolinate synthase: nadA (K1Y48_03880).
3. Quinolinate => Nicotinate D-ribonucleotide. Nicotinate D-ribonucleotide + Diphosphate + CO2 <=> Quinolinate + 5-Phospho-alpha-D-ribose 1-diphosphate (R03348, EC 2.4.2.19). Catalysed by nicotinate-nucleotide pyrophosphorylase (carboxylating): nadC (K1Y48_01035).
4. Nicotinate D-ribonucleotide <=> Deamino-NAD+. ATP + Nicotinate D-ribonucleotide <=> Diphosphate + Deamino-NAD+ (R03005, EC 2.7.7.18). Catalysed by nicotinate-nucleotide adenylyltransferase: nadD (K1Y48_04160).
5. Deamino-NAD+ => NAD+. ATP + Deamino-NAD+ + L-Glutamine + H2O <=> AMP + Diphosphate + NAD+ + L-Glutamate (R00257, EC 6.3.5.1). Catalysed by NAD+ synthase (glutamine-hydrolysing): K1Y48_02570.

[Further reactions]
Succinate semialdehyde => Succinate. Succinate semialdehyde + NAD+ + H2O <=> Succinate + NADH + H+ (R00713, EC 1.2.1.16). Catalysed by succinate-semialdehyde dehydrogenase / glutarate-semialdehyde dehydrogenase: K1Y48_11405.
Succinate semialdehyde => Succinate. Succinate semialdehyde + NADP+ + H2O <=> Succinate + NADPH + H+ (R00714, EC 1.2.1.16, 1.2.1.79). Catalysed by succinate-semialdehyde dehydrogenase / glutarate-semialdehyde dehydrogenase: K1Y48_11405.
Nicotinate D-ribonucleotide => Nicotinate D-ribonucleoside. Nicotinate D-ribonucleotide + H2O <=> Nicotinate D-ribonucleoside + Orthophosphate (R03346, EC 3.1.3.5). Catalysed by 5'/3'-nucleotidase: surE (K1Y48_02305).
Nicotinamide D-ribonucleotide <=> NAD+. ATP + Nicotinamide D-ribonucleotide <=> Diphosphate + NAD+ (R00137, EC 2.7.7.18). Catalysed by nicotinate-nucleotide adenylyltransferase: nadD.
NAD+ => NADP+. ATP + NAD+ <=> ADP + NADP+ (R00104, EC 2.7.1.23). Catalysed by NAD+ kinase: K1Y48_02375.
Nicotinamide D-ribonucleotide => Nicotinate D-ribonucleotide. Nicotinamide D-ribonucleotide + H2O <=> Nicotinate D-ribonucleotide + Ammonia (R02322, EC 3.5.1.42). Catalysed by nicotinamide-nucleotide amidase: K1Y48_10795.
Nicotinamide D-ribonucleotide => Nicotinamide-beta-riboside. Nicotinamide D-ribonucleotide + H2O <=> Nicotinamide-beta-riboside + Orthophosphate (R02323, EC 3.1.3.5). Catalysed by 5'/3'-nucleotidase: surE.

[Modules complete in this genome]
NAD biosynthesis, aspartate => quinolinate => NAD (M00115)
